Coenzyme metabolism > thiamine pyrophosphate biosynthesis > hydroxymethylpyrimidine diphosphate biosynthesis > thiamine monophosphate phosphatase (Th2)
Petunia axillaris, MapMan bin assignment (PLAZA 5.0)

Identifier: 7.2.1.3
Parent bin: Coenzyme metabolism > thiamine pyrophosphate biosynthesis > hydroxymethylpyrimidine diphosphate biosynthesis

Genes assigned to this bin (3):
- Peaxi162Scf00043g00272
- Peaxi162Scf00156g00620
- Peaxi162Scf00077g00094
